Organism: Homo sapiens

Components:
- USP7 (Ubiquitin C-terminal hydrolase 7, UniProt Q93009)
- ACTL8 (Actin-like protein 8, UniProt Q9H568)
- SCML2 (Sex comb on midleg-like protein 2, UniProt Q9UQR0)

hu.MAP: huMAP3_02386.1
Evidence: machine learning method evidence used in automatic assertion (ECO:0008004)

Complex: Predicted complex ACTL8-SCML2-USP7
Complex Portal accession: CPX-12167